Organism: Oryza sativa Indica Group
Source: PlantRegMap
Method: promoter scan with the factor's binding motif, no further support

Genes with the motif in their promoter (512):
BGIOSGA002663, BGIOSGA026042, BGIOSGA018251, BGIOSGA035584, BGIOSGA020289, BGIOSGA020061, BGIOSGA010171, BGIOSGA020680, BGIOSGA001867, BGIOSGA021630, BGIOSGA018955, BGIOSGA011315, BGIOSGA020147, BGIOSGA028617, BGIOSGA016155, BGIOSGA028596, BGIOSGA036115, BGIOSGA039421, BGIOSGA019259, BGIOSGA014214, BGIOSGA013635, BGIOSGA000864, BGIOSGA025941, BGIOSGA013711, BGIOSGA025439,
BGIOSGA033105, BGIOSGA007782, BGIOSGA013926, BGIOSGA034608, BGIOSGA026434, BGIOSGA014604, BGIOSGA025288, BGIOSGA022655, BGIOSGA018691, BGIOSGA012036, BGIOSGA024764, BGIOSGA006251, BGIOSGA013400, BGIOSGA025364, BGIOSGA005054, BGIOSGA017218, BGIOSGA023172, BGIOSGA027498, BGIOSGA026629, BGIOSGA032807, BGIOSGA028822, BGIOSGA004752, BGIOSGA033391, BGIOSGA021144, BGIOSGA010988,
BGIOSGA003336, BGIOSGA032465, BGIOSGA017130, BGIOSGA005993, BGIOSGA010980, BGIOSGA033423, BGIOSGA037727, BGIOSGA016448, BGIOSGA019742, BGIOSGA009923, BGIOSGA009277, BGIOSGA010772, BGIOSGA029290, BGIOSGA036572, BGIOSGA023371, BGIOSGA021035, BGIOSGA004924, BGIOSGA035180, BGIOSGA040234, BGIOSGA038576, BGIOSGA014904, BGIOSGA011612, BGIOSGA004327, BGIOSGA020495, BGIOSGA025382,
BGIOSGA016278, BGIOSGA007958, BGIOSGA001508, BGIOSGA035853, BGIOSGA009480, BGIOSGA026574, BGIOSGA025102, BGIOSGA017479, BGIOSGA031933, BGIOSGA014606, BGIOSGA017272, BGIOSGA034216, BGIOSGA037738, BGIOSGA026650, BGIOSGA028361, BGIOSGA033682, BGIOSGA034328, BGIOSGA021662, BGIOSGA024896, BGIOSGA035585, BGIOSGA025470, BGIOSGA017812, BGIOSGA012468, BGIOSGA019914, BGIOSGA013142,
BGIOSGA034330, BGIOSGA008480, BGIOSGA016500, BGIOSGA029855, BGIOSGA037680, BGIOSGA033285, BGIOSGA004521, BGIOSGA019417, BGIOSGA000047, BGIOSGA009712, BGIOSGA029955, BGIOSGA037113, BGIOSGA027949, BGIOSGA006200, BGIOSGA010900, BGIOSGA007191, BGIOSGA005240, BGIOSGA005371, BGIOSGA002078, BGIOSGA040187, BGIOSGA025164, BGIOSGA024639, BGIOSGA003287, BGIOSGA000374, BGIOSGA032325,
BGIOSGA012588, BGIOSGA024005, BGIOSGA039562, BGIOSGA023272, BGIOSGA007169, BGIOSGA035310, BGIOSGA021715, BGIOSGA027396, BGIOSGA026033, BGIOSGA027913, BGIOSGA002520, BGIOSGA002284, BGIOSGA026816, BGIOSGA031524, BGIOSGA026344, BGIOSGA037691, BGIOSGA009870, BGIOSGA012865, BGIOSGA000735, BGIOSGA014872, BGIOSGA009204, BGIOSGA024029, BGIOSGA037957, BGIOSGA001359, BGIOSGA018059,
BGIOSGA032311, BGIOSGA024669, BGIOSGA026903, BGIOSGA021627, BGIOSGA017561, BGIOSGA024364, BGIOSGA017127, BGIOSGA030668, BGIOSGA037770, BGIOSGA011063, BGIOSGA000919, BGIOSGA029693, BGIOSGA004728, BGIOSGA007700, BGIOSGA003345, BGIOSGA010562, BGIOSGA000232, BGIOSGA009738, BGIOSGA006032, BGIOSGA023784, BGIOSGA030588, BGIOSGA027073, BGIOSGA029674, BGIOSGA038981, BGIOSGA001486,
BGIOSGA003653, BGIOSGA019657, BGIOSGA009903, BGIOSGA025782, BGIOSGA027184, BGIOSGA005073, BGIOSGA040624, BGIOSGA035586, BGIOSGA030754, BGIOSGA031693, BGIOSGA006518, BGIOSGA029381, BGIOSGA010619, BGIOSGA017853, BGIOSGA005083, BGIOSGA008766, BGIOSGA032179, BGIOSGA011738, BGIOSGA025229, BGIOSGA038384, BGIOSGA030758, BGIOSGA021578, BGIOSGA038827, BGIOSGA020017, BGIOSGA013006,
BGIOSGA012366, BGIOSGA010749, BGIOSGA016438, BGIOSGA024491, BGIOSGA015488, BGIOSGA031663, BGIOSGA033353, BGIOSGA015150, BGIOSGA010120, BGIOSGA028823, BGIOSGA026674, BGIOSGA010885, BGIOSGA010770, BGIOSGA035873, BGIOSGA004510, BGIOSGA030743, BGIOSGA022242, BGIOSGA020721, BGIOSGA000176, BGIOSGA009959, BGIOSGA030648, BGIOSGA027699, BGIOSGA031984, BGIOSGA008426, BGIOSGA026625,
BGIOSGA015659, BGIOSGA029293, BGIOSGA009634, BGIOSGA032690, BGIOSGA026535, BGIOSGA000055, BGIOSGA032181, BGIOSGA011502, BGIOSGA033238, BGIOSGA012753, BGIOSGA035923, BGIOSGA039852, BGIOSGA010828, BGIOSGA003414, BGIOSGA014325, BGIOSGA010926, BGIOSGA015372, BGIOSGA012464, BGIOSGA006134, BGIOSGA026097, BGIOSGA000279, BGIOSGA007463, BGIOSGA028252, BGIOSGA002190, BGIOSGA014278,
BGIOSGA029787, BGIOSGA007480, BGIOSGA021889, BGIOSGA018142, BGIOSGA019815, BGIOSGA027537, BGIOSGA018873, BGIOSGA032815, BGIOSGA023370, BGIOSGA035916, BGIOSGA034609, BGIOSGA026185, BGIOSGA027635, BGIOSGA015152, BGIOSGA025248, BGIOSGA020368, BGIOSGA020486, BGIOSGA003802, BGIOSGA030632, BGIOSGA021017, BGIOSGA028369, BGIOSGA024275, BGIOSGA018364, BGIOSGA011990, BGIOSGA028560,
BGIOSGA012004, BGIOSGA005317, BGIOSGA016872, BGIOSGA019094, BGIOSGA036360, BGIOSGA030858, BGIOSGA027381, BGIOSGA007276, BGIOSGA013920, BGIOSGA019324, BGIOSGA012750, BGIOSGA013946, BGIOSGA012418, BGIOSGA035381, BGIOSGA034791, BGIOSGA016235, BGIOSGA006738, BGIOSGA012003, BGIOSGA035809, BGIOSGA024799, BGIOSGA003020, BGIOSGA001001, BGIOSGA033456, BGIOSGA016537, BGIOSGA025356,
BGIOSGA018087, BGIOSGA024964, BGIOSGA017623, BGIOSGA024586, BGIOSGA013735, BGIOSGA003255, BGIOSGA012473, BGIOSGA026419, BGIOSGA029659, BGIOSGA021418, BGIOSGA008259, BGIOSGA036027, BGIOSGA036014, BGIOSGA019250, BGIOSGA032098, BGIOSGA001615, BGIOSGA035835, BGIOSGA037819, BGIOSGA035627, BGIOSGA030246, BGIOSGA009779, BGIOSGA038890, BGIOSGA034458, BGIOSGA021210, BGIOSGA011516,
BGIOSGA028064, BGIOSGA026428, BGIOSGA020065, BGIOSGA000284, BGIOSGA011311, BGIOSGA005298, BGIOSGA009090, BGIOSGA013533, BGIOSGA022261, BGIOSGA014900, BGIOSGA026368, BGIOSGA003283, BGIOSGA017406, BGIOSGA021112, BGIOSGA023778, BGIOSGA035637, BGIOSGA011381, BGIOSGA025875, BGIOSGA012485, BGIOSGA006720, BGIOSGA013432, BGIOSGA038692, BGIOSGA015505, BGIOSGA013787, BGIOSGA009640,
BGIOSGA018723, BGIOSGA013800, BGIOSGA030747, BGIOSGA026606, BGIOSGA021731, BGIOSGA007883, BGIOSGA039134, BGIOSGA016507, BGIOSGA024790, BGIOSGA033415, BGIOSGA028724, BGIOSGA015668, BGIOSGA029993, BGIOSGA020180, BGIOSGA013005, BGIOSGA024129, BGIOSGA010308, BGIOSGA002898, BGIOSGA016286, BGIOSGA006835, BGIOSGA017286, BGIOSGA026471, BGIOSGA036937, BGIOSGA029186, BGIOSGA016270,
BGIOSGA001547, BGIOSGA021510, BGIOSGA038231, BGIOSGA033133, BGIOSGA022229, BGIOSGA011960, BGIOSGA037672, BGIOSGA020832, BGIOSGA012656, BGIOSGA023884, BGIOSGA024756, BGIOSGA036753, BGIOSGA020293, BGIOSGA013408, BGIOSGA003904, BGIOSGA018933, BGIOSGA024431, BGIOSGA001212, BGIOSGA009739, BGIOSGA009284, BGIOSGA002136, BGIOSGA012921, BGIOSGA027020, BGIOSGA028194, BGIOSGA011708,
BGIOSGA010464, BGIOSGA020024, BGIOSGA029017, BGIOSGA029531, BGIOSGA019153, BGIOSGA037209, BGIOSGA019040, BGIOSGA027875, BGIOSGA003007, BGIOSGA018751, BGIOSGA021504, BGIOSGA019052, BGIOSGA032462, BGIOSGA032182, BGIOSGA029854, BGIOSGA019599, BGIOSGA021221, BGIOSGA012795, BGIOSGA004322, BGIOSGA031379, BGIOSGA015842, BGIOSGA013181, BGIOSGA027529, BGIOSGA017089, BGIOSGA011932,
BGIOSGA033188, BGIOSGA037507, BGIOSGA033630, BGIOSGA024577, BGIOSGA004177, BGIOSGA031327, BGIOSGA028195, BGIOSGA017641, BGIOSGA022455, BGIOSGA026156, BGIOSGA021567, BGIOSGA001384, BGIOSGA014693, BGIOSGA025933, BGIOSGA024309, BGIOSGA003042, BGIOSGA036010, BGIOSGA015860, BGIOSGA001489, BGIOSGA019210, BGIOSGA030279, BGIOSGA021969, BGIOSGA004999, BGIOSGA027538, BGIOSGA009507,
BGIOSGA034217, BGIOSGA003729, BGIOSGA028334, BGIOSGA024668, BGIOSGA015648, BGIOSGA033516, BGIOSGA001280, BGIOSGA024958, BGIOSGA008028, BGIOSGA020785, BGIOSGA002587, BGIOSGA005391, BGIOSGA036298, BGIOSGA020708, BGIOSGA012028, BGIOSGA028342, BGIOSGA024473, BGIOSGA002566, BGIOSGA029071, BGIOSGA022548, BGIOSGA010448, BGIOSGA028359, BGIOSGA027706, BGIOSGA030212, BGIOSGA031755,
BGIOSGA006737, BGIOSGA031024, BGIOSGA003177, BGIOSGA023171, BGIOSGA009815, BGIOSGA009755, BGIOSGA024130, BGIOSGA008708, BGIOSGA036363, BGIOSGA010761, BGIOSGA015099, BGIOSGA029594, BGIOSGA011956, BGIOSGA025176, BGIOSGA024781, BGIOSGA023697, BGIOSGA019743, BGIOSGA005716, BGIOSGA033142, BGIOSGA022840, BGIOSGA015634, BGIOSGA027050, BGIOSGA030802, BGIOSGA003012, BGIOSGA027427,
BGIOSGA021163, BGIOSGA009036, BGIOSGA010195, BGIOSGA032937, BGIOSGA001596, BGIOSGA032263, BGIOSGA008643, BGIOSGA021382, BGIOSGA008318, BGIOSGA028688, BGIOSGA006793, BGIOSGA028725

Regulon: BGIOSGA022375 targets
